Thiamine diphosphate biosynthesis in Pseudoscardovia suis

Class: Cofactor biosynthesis. Proteins placed by automatic annotation (unreviewed entries).

Sub-pathway: 4-amino-2-methyl-5-diphosphomethylpyrimidine from 5-amino-1-(5-phospho-D-ribosyl)imidazole
Step 2 of 3: hydroxymethylpyrimidine kinase (EC 2.7.1.49); phosphooxymethylpyrimidine kinase (EC 2.7.4.7). Genes: PSSU_1048 (A0A261EX55), PSSU_1049 (A0A261EXN4)
  4-amino-5-hydroxymethyl-2-methylpyrimidine + ATP = 4-amino-2-methyl-5-(phosphooxymethyl)pyrimidine + ADP + H(+) [RHEA:23096]
  4-amino-2-methyl-5-(phosphooxymethyl)pyrimidine + ATP = 4-amino-2-methyl-5-(diphosphooxymethyl)pyrimidine + ADP [RHEA:19893]

Sub-pathway: 4-methyl-5-(2-phosphoethyl)-thiazole from 5-(2-hydroxyethyl)-4-methylthiazole
Step 1 of 1: hydroxyethylthiazole kinase (EC 2.7.1.50). Genes: thiM (PSSU_0487, A0A261F168)
  5-(2-hydroxyethyl)-4-methylthiazole + ATP = 4-methyl-5-(2-phosphooxyethyl)-thiazole + ADP + H(+) [RHEA:24212]

Sub-pathway: thiamine phosphate from 4-amino-2-methyl-5-diphosphomethylpyrimidine and 4-methyl-5-(2-phosphoethyl)-thiazole
Step 1 of 1: thiamine phosphate synthase (EC 2.5.1.3). Genes: thiE (PSSU_1047, A0A261EX44)
  4-methyl-5-(2-phosphooxyethyl)-thiazole + 4-amino-2-methyl-5-(diphosphooxymethyl)pyrimidine + H(+) = thiamine phosphate + diphosphate [RHEA:22328]
  2-[(2R,5Z)-2-carboxy-4-methylthiazol-5(2H)-ylidene]ethyl phosphate + 4-amino-2-methyl-5-(diphosphooxymethyl)pyrimidine + 2 H(+) = thiamine phosphate + CO2 + diphosphate [RHEA:47844]
  2-(2-carboxy-4-methylthiazol-5-yl)ethyl phosphate + 4-amino-2-methyl-5-(diphosphooxymethyl)pyrimidine + 2 H(+) = thiamine phosphate + CO2 + diphosphate [RHEA:47848]

Not placed at a step:
Member: phosphomethylpyrimidine synthase (EC 4.1.99.17). Genes: thiC (PSSU_0949, A0A261EXE0)
  5-amino-1-(5-phospho-beta-D-ribosyl)imidazole + S-adenosyl-L-methionine = 4-amino-2-methyl-5-(phosphooxymethyl)pyrimidine + CO + 5'-deoxyadenosine + formate + L-methionine + 3 H(+) [RHEA:24840]
Member: thiazole synthase (EC 2.8.1.10). Genes: thiG (PSSU_0347, A0A261F0T4)
  [ThiS sulfur-carrier protein]-C-terminal-Gly-aminoethanethioate + 2-iminoacetate + 1-deoxy-D-xylulose 5-phosphate = [ThiS sulfur-carrier protein]-C-terminal Gly-Gly + 2-[(2R,5Z)-2-carboxy-4-methylthiazol-5(2H)-ylidene]ethyl phosphate + 2 H2O + H(+) [RHEA:26297]
